# MYB39 targets

Organism: Arabidopsis thaliana
Source: PlantRegMap
Method: promoter scan with the factor's binding motif, no further support

Genes with the motif in their promoter (367):
AT3G16940, AT4G27570, NF-YA6, AT1G18280, AT3G05600, AT3G16210, AT1G23650, AT1G20680, UPM1, AT1G22890, AT4G13840, AT3G09570, PCL1, ECP63, AT1G36675, AT5G60963, AT2G35850, AT4G03723, AT3G01820, AT3G11325, Pnsl5, AT1G10100, AT5G51950, AT5G14980, AT2G22942,
TAS2, MTK, AT2G31425, AT4G24810, NET3B, AT1G06000, AT2G25420, AT3G01880, SDG37, AT1G11230, AT5G06265, GH9C1, AT3G32905, AT1G29357, USP, AT1G72500, AT5G55340, AT3G46630, AT1G54950, AT5G27870, AT2G21120, AT3G20150, CRK10, AT5G19440, AT1G50040,
AT2G15580, AT1G75160, AT1G07450, AT1G17270, AT1G15180, AT3G07480, AT3G49440, CIPK23, AT1G15175, AT3G32896, AT4G02450, SAPX, SURF1, AT1G70581, AT5G20200, AT1G28610, AT2G16530, AT1G72510, AT4G22212, AT5G60964, CASP5, AT5G15581, AT1G24000, SWI3B, AT5G53920,
AT5G46417, EMB2369, AT3G09010, AT1G78810, AT1G72590, AT5G18900, AT3G46240, AT1G01073, IDL1, MAP65-7, AT5G10020, PIE1, AT2G32430, AT3G18535, AT1G12570, AT1G60400, CNGC8, ADF9, ALDH3F1, AT1G78882, AT4G34750, AT5G63740, AT5G47710, AT1G50730, AT1G07760,
AT5G41460, AT1G24320, AT5G65000, AtMT4a, AT3G54250, AT1G78790, AT5G48440, LYM3, AT2G16760, CIB1, AT4G17410, AT1G21470, AT4G18100, PMSR2, AT5G20130, AT4G02420, PEPR2, AT1G78880, BBX18, AT4G09587, SUS5, ABCG2, AT5G35604, AT3G53080, AT5G07400,
AT1G70050, AT1G06960, AT1G02030, LTPG2, AT2G14692, AT5G67130, AT1G27590, AT3G43682, AT3G18950, AT1G72810, AT1G75400, RLP26, AT4G38940, AT2G33705, AT2G47380, AT1G48610, AT3G66652, AT4G00695, AT5G28500, AT5G10160, AT4G03940, EMB1968, AT3G18900, AT5G06440, AT2G28940,
ATG8F, SRP3, AT1G23910, AT5G34581, NRT2.3, AT4G33910, AT5G54240, MEF21, AT1G71970, PGSIP1, SS2, FMO GS-OX3, AT1G42440, SCPL32, VLN1, AVP1, AT3G07320, SDRB, AT1G51380, CYP98A3, AT3G13240, AT5G38310, AT2G31420, SYP52, AT1G69190,
AT1G23250, AT5G61300, AT1G11362, AT1G23965, STY46, AT1G55430, AT3G49880, AT1G20220, GLN1.3, AT3G42728, AT1G15290, AT5G42120, AT2G35290, AT1G75460, AT1G72010, MSS3, DGL1, AT5G35100, SPL2, AT3G27630, AT4G34540, AT3G04220, AT3G26922, AT3G11165, AT2G13272,
AT3G16710, AT1G77620, GLT1, AT3G08600, ADT6, AT3G13226, PUP8, AT1G71691, MMZ1, AT4G13990, VTC5, AT5G11027, KTI1, AT2G47370, ATP3, AT1G20370, AT5G08690, AT1G31935, AT4G35880, AT5G16920, AT1G24330, AT4G05091, AT1G15405, AT4G39230, AT5G14160,
AT2G03370, AT4G39470, AT1G18270, AT1G46840, AT1G25472, AT2G39690, Fh5, AT1G78890, AT2G20670, EMB2761, LAP1, AT3G06200, AT1G15410, AT1G50691, AT2G34185, PDLP7, AT5G65005, STZ, AT1G79190, AT4G16215, AT3G45430, AT1G66480, PD1, AT1G53200, MYB25,
ZDS, AT4G12545, VPS54, RBOHA, BPC6, AT1G50340, APO1, AT5G46420, KCS13, AT5G47340, NIA1, AT1G17960, AT5G52550, TSA1, AT2G03020, CRF1, NP3, AT2G34800, AT5G58120, RPT2, AT1G21475, AT5G43530, AT5G55620, MEO, GSH2,
PNM1, AT5G52552, RLP36, CYP705A1, AT3G61320, AT5G40847, AT5G14150, AT3G44765, EFE, TAFII21, CRF12, AT1G08125, THY-1, AT2G48160, RTV1, AT2G42370, PHT2;1, AT1G12460, AT4G12900, BGLU41, AT5G66053, AT1G22065, PTR6, CYP81D2, AT3G23930,
LPP3, RLP35, AT3G28980, ATMG01310, AT5G45573, AT5G46200, AT2G47890, HISN6B, IRX15-L, AT1G26660, VIP2, AT4G17390, AT5G23280, AT1G06002, AT3G07460, BIO1, SK41, AT5G42560, DCP1, AT5G17840, AT3G29630, AT5G47700, AT5G17410, BBD1, PLDBETA2,
AT4G27190, SRO3, AT2G07691, AT3G01830, AT1G10350, AT3G07470, AT5G26620, MTM1, AT2G33850, AT5G30490, CYP716A1, DSK2, AT5G29050, RBCS1A, AT2G42150, ASB1, AT1G49832, AT4G29240, AT1G16310, TOC120, RUXF, NF-YB10, AT2G11570, AT4G34215, AT1G28510,
AT3G13228, AT1G75150, FAD7, AT3G44100, AT4G26880, AT5G25930, SNOR108, AT1G69890, PRK5, AT1G03040, AT5G29624, TBL36, AT5G06260, CYP82F1, PBL1, UMAMIT22, AT3G61723

Transcription factor gene: AT4G17785
Family: MYB
Product: myb domain protein 39
